Organism: Candidatus Desulfofervidus auxilii HS1, genome GCF_001577525.1 (Thermodesulfobacteriota); 7 of 9 orthologous groups of one pathway present.

- SecA, Preprotein translocase subunit SecA (COG0653): HS1_RS10640 (WP_066065137.1, 841 aa)
- SecE, Preprotein translocase subunit SecE (COG0690): HS1_RS02520 (WP_082757559.1, 90 aa)
- SecG, Protein translocase subunit SecG (COG1314): HS1_RS12335 (WP_082757830.1, 116 aa)
- SecY, Preprotein translocase subunit SecY (COG0201): HS1_RS02355 (WP_066060561.1, 435 aa)
- Srp, Signal recognition particle GTPase Srp/Ffh (COG0541): HS1_RS12620 (WP_066066275.1, 445 aa)
- FtsY, Signal recognition particle GTPase FtsY (COG0552): HS1_RS00445 (WP_066060200.1, 318 aa)
- YidC, Membrane protein insertase Oxa1/YidC/SpoIIIJ (COG0706): HS1_RS12600 (WP_066066260.1, 533 aa)
Not found in this genome: SecB (COG1952), Oxa1 (COG1422)

Pathway or system: Sec pathway.
